One subsystem of Path2Models BMID000000141419, a genome-scale metabolic model of Plasmodium yoelii yoelii 17XNL: 16 reactions and 11 genes.
The model assigns no subsystems; reactions are grouped by the KEGG pathway of their KEGG reaction, so a group may be only a fragment of its pathway. Arrows are two-way because the pipeline did not curate directions.

1. L-Glutamate:ammonia ligase (ADP-forming), EC 6.3.1.2
   H(+) + L-glutamine zwitterion + ADP + phosphate ⇌ NH4(+) + ATP + L-glutamate  (intracellular)
   Genes: PY04688

2. L-glutamate:NAD+ oxidoreductase (deaminating), EC 1.4.1.2, 1.4.1.3, 1.4.1.4
   H2O + NAD(+) + L-glutamate ⇌ H(+) + NADH(2-) + NH4(+) + 2-oxoglutarate  (intracellular)
   Genes: PY03701 or PY01264 or PY04261 or PY00897 or PY03719

3. L-Glutamate:NADP+ oxidoreductase (deaminating), EC 1.4.1.13, 1.4.1.2, 1.4.1.3, 1.4.1.4
   H2O + NADP(+) + L-glutamate ⇌ H(+) + NH4(+) + 2-oxoglutarate + NADPH  (intracellular)
   Genes: PY01264 or PY04261 or PY00897 or PY03701 or PY03719

4. L-Ornithine:2-oxo-acid aminotransferase, EC 2.6.1.13
   L-ornithinium(1+) + 2-oxoglutarate ⇌ L-glutamic 5-semialdehyde zwitterion + L-glutamate  (intracellular)
   Genes: PY00104

5. L-erythro-4-hydroxyglutamate:2-oxoglutarate aminotransferase, EC 2.6.1.1, 2.6.1.23
   2-oxoglutarate + 4-hydroxy-L-glutamate(1-) ⇌ L-glutamate + D-4-hydroxy-2-oxoglutarate  (intracellular)
   Genes: PY00897

6. D-Aspartate:2-oxoglutarate aminotransferase, EC 2.6.1.21
   4-hydroxy-L-glutamate(1-) + oxaloacetate ⇌ D-4-hydroxy-2-oxoglutarate + D-aspartate(1-)  (intracellular)
   Genes: PY00897

7. L-Glutamine amidohydrolase, EC 1.4.1.13, 1.4.7.1, 3.5.1.2, 3.5.1.38, 4.3.3.6, 6.3.5.4, 6.3.5.5
   H2O + L-glutamine zwitterion ⇌ NH4(+) + L-glutamate  (intracellular)
   Genes: PY04688

8. L-Proline:NAD+ 5-oxidoreductase, EC 1.5.1.2, 1.5.99.8
   H(+) + H(+) + NADH(2-) + (S)-1-pyrroline-5-carboxylate ⇌ L-proline + NAD(+)  (intracellular)
   Genes: PY02938

9. trans-4-Hydroxy-L-proline:NAD+ 5-oxidoreductase, EC 1.5.1.12, 1.5.1.2
   H(+) + H(+) + NADH(2-) + 1-pyrroline-3-hydroxy-5-carboxylate ⇌ NAD(+) + trans-4-hydroxy-L-proline zwitterion  (intracellular)
   Genes: PY02938

10. trans-4-Hydroxy-L-proline:NADP+ 5-oxidoreductase, EC 1.5.1.12, 1.5.1.2
   H(+) + H(+) + NADPH + 1-pyrroline-3-hydroxy-5-carboxylate ⇌ NADP(+) + trans-4-hydroxy-L-proline zwitterion  (intracellular)
   Genes: PY02938

11. trans-4-Hydroxy-L-proline:(acceptor) oxidoreductase, EC 1.5.-.-, 1.5.1.12, 1.5.99.8
   H(+) + FADH2 + 1-pyrroline-3-hydroxy-5-carboxylate ⇌ trans-4-hydroxy-L-proline zwitterion + FAD  (intracellular)
   Genes: PY02938

12. L-Proline:NADP+ 5-oxidoreductase, EC 1.5.1.2
   2 H(+) + (S)-1-pyrroline-5-carboxylate + NADPH ⇌ L-proline + NADP(+)  (intracellular)
   Genes: PY02938

13. L-proline:(acceptor) oxidoreductase, EC 1.5.99.8
   H(+) + AH2 + (S)-1-pyrroline-5-carboxylate ⇌ L-proline + an oxidized electron acceptor  (intracellular)
   Genes: PY02938

14. L-Arginine amidinohydrolase, EC 3.5.3.1
   H2O + L-argininium(1+) ⇌ L-ornithinium(1+) + urea  (intracellular)
   Genes: PY03443 or PY05019

15. S-adenosylmethioninamine:spermidine 3-aminopropyltransferase, EC 2.5.1.16, 2.5.1.22
   H(+) + 5'-S-methyl-5'-thioadenosine + spermine(4+) ⇌ spermidine(3+) + S-adenosylmethioninaminium  (intracellular)
   Genes: PY04977

16. S-adenosylmethioninamine:putrescine 3-aminopropyltransferase, EC 2.5.1.16
   H(+) + spermidine(3+) + 5'-S-methyl-5'-thioadenosine ⇌ putrescine + S-adenosylmethioninaminium  (intracellular)
   Genes: PY04977

Genes: PY03701, PY01264, PY04261, PY00897, PY03719, PY04688, PY04977, PY03443, PY05019, PY00104, PY02938

Subsystem: Arginine and proline metabolism